Energy Metabolism in Dethiosulfatarculus sandiegensis SPR
Subsystem of EMBL GEMs Dethiosulfatarculus sandiegensis SPR, a genome-scale metabolic model of Dethiosulfatarculus sandiegensis SPR. It holds 8 reactions and 11 genes.
The model file names no subsystems; reactions are grouped by the subsystem or pathway that their identifiers have in BiGG, VMH, KEGG or MetaCyc, so a group may be only a fragment of its pathway.

1. Quinon:iron(III) oxidoreductase (FERIRDe)
   2 Fe3+ [extracellular space] + Ubiquinol [cytosol] => 2 Fe2+ [extracellular space] + 2 H+ [extracellular space] + Ubiquinone [cytosol]

2. Flavodoxin : nadp reductase (FLNDPR2r)
   2 Flavodoxin reduced + H+ + Nicotinamide adenine dinucleotide - reduced + 2 Nicotinamide adenine dinucleotide phosphate <=> 2 Flavodoxin semi oxidized + Nicotinamide adenine dinucleotide + 2 Nicotinamide adenine dinucleotide phosphate - reduced  (cytosol)
   Genes: WP_082464294.1 and WP_082464450.1

3. NADH dehydrogenase (NADHDH)
   3 H+ [cytosol] + Nicotinamide adenine dinucleotide - reduced [cytosol] + Ubiquinone [cytosol] => Nicotinamide adenine dinucleotide [cytosol] + 2 H+ [extracellular space] + Ubiquinol [cytosol]
   Genes: WP_044351138.1 or WP_044352579.1

4. Ferredoxin : nadp reductase (FRNDPR2r)
   H+ + Nicotinamide adenine dinucleotide - reduced + 2 Nicotinamide adenine dinucleotide phosphate + Ferredoxin (reduced form 4:2) => Nicotinamide adenine dinucleotide + 2 Nicotinamide adenine dinucleotide phosphate - reduced + Ferredoxin (oxidized form 4:2)  (cytosol)
   Genes: WP_082464294.1 and WP_082464450.1

5. Ferredoxin NADPH linked hydrogenase (HYDFDN2r)
   2 H2 + Nicotinamide adenine dinucleotide phosphate + Ferredoxin (oxidized form 4:2) <=> 3 H+ + Nicotinamide adenine dinucleotide phosphate - reduced + Ferredoxin (reduced form 4:2)  (cytosol)

6. NAD:FAD oxidoreductase (NADFADOR)
   Flavin adenine dinucleotide reduced + 2 Nicotinamide adenine dinucleotide + Ferredoxin (reduced form 4:2) <=> Flavin adenine dinucleotide oxidized + 2 Nicotinamide adenine dinucleotide - reduced + Ferredoxin (oxidized form 4:2)  (cytosol)
   Genes: (WP_044347711.1 and WP_044347712.1) or (WP_044351951.1 and WP_044351953.1)

7. Rubredoxin oxidoreductase (RDXR)
   Nicotinamide adenine dinucleotide - reduced + 2 Rubredoxin oxidized => H+ + Nicotinamide adenine dinucleotide + 2 Rubredoxin reduced  (cytosol)
   Genes: WP_044351763.1 and WP_082464309.1

8. Rubredoxin oxygen reductase (ROO)
   4 H+ + O2 + 4 Rubredoxin reduced => 2 H2O + 4 Rubredoxin oxidized  (cytosol)
   Genes: WP_044348915.1 and WP_082464309.1

Genes: WP_082464294.1, WP_082464450.1, WP_044347711.1, WP_044347712.1, WP_044351951.1, WP_044351953.1, WP_044351138.1, WP_044352579.1, WP_044351763.1, WP_082464309.1, WP_044348915.1